# Vesicle trafficking > endocytic trafficking > clathrin-independent machinery

Organism: Gossypium hirsutum
Source: MapMan bin assignment (PLAZA 5.0)

Vesicle trafficking > endocytic trafficking > clathrin-independent machinery > adapter protein (Flotillin) (2):
Gohir.A09G121100 Gohir.D09G117200

Identifier: 22.4.5
Parent bin: Vesicle trafficking > endocytic trafficking
Child terms with annotated genes: Vesicle trafficking > endocytic trafficking > clathrin-independent machinery > adapter protein (Flotillin) (2)
